Novobiocin biosynthesis - Cellulomonas wangsupingiae
KEGG pathway cwn00401
Organism: Cellulomonas wangsupingiae (Prokaryotes > Bacteria > Actinomycetota > Cellulomonas)
The steps and any description are KEGG's general ones. This genome's genes are matched to them by orthology.
Class: Metabolism > Biosynthesis of other secondary metabolites

Reactions:
* L-Tyrosine <=> 3-(4-Hydroxyphenyl)pyruvate. L-Tyrosine + 2-Oxoglutarate <=> 3-(4-Hydroxyphenyl)pyruvate + L-Glutamate (R00734, EC 2.6.1.1, 2.6.1.9). Catalysed by aspartate aminotransferase: NP075_13940; histidinol-phosphate aminotransferase: NP075_08240, hisC (NP075_17820).
* Prephenate => 3-(4-Hydroxyphenyl)pyruvate. Prephenate + NAD+ <=> 3-(4-Hydroxyphenyl)pyruvate + CO2 + NADH + H+ (R01728, EC 1.3.1.12). Catalysed by prephenate dehydrogenase: NP075_10085.
